EMBL GEMs Pseudodesulfovibrio aespoeensis Aspo 2: Nitrogen metabolism
Organism: Pseudodesulfovibrio aespoeensis Aspo 2
3 reactions and 3 genes.
The model file names no subsystems; reactions are grouped by the subsystem or pathway that their identifiers have in BiGG, VMH, KEGG or MetaCyc, so a group may be only a fragment of its pathway.

reaction | equation | compartment | EC | gene rule | PMID
Nitric oxide reductase (rubredoxin) | 2 H+ + 2 Nitric oxide + 2 Rubredoxin reduced => H2O + Nitrous oxide + 2 Rubredoxin oxidized | cytosol | - | WP_013513757.1 and WP_013515522.1 | -
Nitrous oxide reductase (nadh) | H+ + Nitrous oxide + Nicotinamide adenine dinucleotide - reduced => H2O + Nicotinamide adenine dinucleotide + Nitrogen | cytosol | 1.7.99.6 | WP_013513000.1 | -
Nitrite Reductase (Ubiquinole-8, periplasm) | 3 Ubiquinol-8 [cytosol] + 2 H+ [periplasm] + Nitrite [periplasm] => 3 Ubiquinone-8 [cytosol] + 2 H2O [periplasm] + Ammonium [periplasm] | several | - | - | -